A KEGG organism pathway
Organism: Marivirga tractuosa (Prokaryotes > Bacteria > Bacteroidota > Marivirga)
Derived from the reference map by orthology, which does not show that the pathway is active here.

Reaction sequence 1:
1. D-Fructose 6-phosphate <=> D-Mannose 6-phosphate. D-Mannose 6-phosphate <=> D-Fructose 6-phosphate (R00772, EC 5.3.1.8). Catalysed by glucose/mannose-6-phosphate isomerase: Ftrac_0794.
2. D-Mannose 6-phosphate <=> D-Mannose 1-phosphate (R01818, EC 5.4.2.8). Catalysed by phosphomannomutase: Ftrac_2642.
3. D-Mannose 1-phosphate <=> GDP-mannose. GTP + D-Mannose 1-phosphate <=> Diphosphate + GDP-mannose (R00885, EC 2.7.7.13). Catalysed by mannose-1-phosphate guanylyltransferase: Ftrac_3349.

Reaction sequence 2:
1. UDP-glucose => UDP-glucuronate. UDP-glucose + H2O + 2 NAD+ <=> UDP-glucuronate + 2 NADH + 2 H+ (R00286, EC 1.1.1.22). Catalysed by UDPglucose 6-dehydrogenase: Ftrac_2666, Ftrac_1465.
2. UDP-glucuronate <=> UDP-D-galacturonate (R01385, EC 5.1.3.6). Catalysed by UDP-glucuronate 4-epimerase: Ftrac_2665, Ftrac_0598.

Reaction sequence 3 (genes listed for only part of it):
1. D-Fructose 6-phosphate => D-Glucosamine 6-phosphate. L-Glutamine + D-Fructose 6-phosphate <=> L-Glutamate + D-Glucosamine 6-phosphate (R00768, EC 2.6.1.16). Catalysed by glutamine---fructose-6-phosphate transaminase (isomerizing): Ftrac_2053.
2. D-Glucosamine 6-phosphate <=> alpha-D-Glucosamine 1-phosphate. Reaction R02060. No gene is listed for this step.
3. alpha-D-Glucosamine 1-phosphate => N-Acetyl-alpha-D-glucosamine 1-phosphate. Reaction R05332. No gene is listed for this step.
4. N-Acetyl-alpha-D-glucosamine 1-phosphate => UDP-N-acetyl-alpha-D-glucosamine. Reaction R00416. No gene is listed for this step.
5. UDP-N-acetyl-alpha-D-glucosamine => UDP-N-acetyl-3-(1-carboxyvinyl)-D-glucosamine. Phosphoenolpyruvate + UDP-N-acetyl-alpha-D-glucosamine <=> UDP-N-acetyl-3-(1-carboxyvinyl)-D-glucosamine + Orthophosphate (R00660, EC 2.5.1.7). Catalysed by UDP-N-acetylglucosamine 1-carboxyvinyltransferase: Ftrac_0570.
6. UDP-N-acetyl-3-(1-carboxyvinyl)-D-glucosamine => UDP-N-acetylmuramate. UDP-N-acetylmuramate + NAD+ <=> UDP-N-acetyl-3-(1-carboxyvinyl)-D-glucosamine + NADH + H+ (R03191, EC 1.3.1.98). Catalysed by UDP-N-acetylmuramate dehydrogenase: Ftrac_0926. Alternatively: UDP-N-acetylmuramate + NADP+ <=> UDP-N-acetyl-3-(1-carboxyvinyl)-D-glucosamine + NADPH + H+ (R03192, EC 1.3.1.98). Catalysed by UDP-N-acetylmuramate dehydrogenase: Ftrac_0926.

Reaction sequence 4 (genes listed for only part of it):
1. alpha-D-Glucose => alpha-D-Glucose 6-phosphate. ATP + alpha-D-Glucose <=> ADP + alpha-D-Glucose 6-phosphate (R01786, EC 2.7.1.2). Catalysed by glucokinase: Ftrac_3085. Alternatively: Polyphosphate + alpha-D-Glucose <=> Polyphosphate + alpha-D-Glucose 6-phosphate (R02189, EC 2.7.1.63). Catalysed by polyphosphate glucokinase: Ftrac_3268.
2. alpha-D-Glucose 6-phosphate <=> D-Glucose 1-phosphate. D-Glucose 1-phosphate <=> alpha-D-Glucose 6-phosphate (R00959, EC 5.4.2.2). Catalysed by phosphoglucomutase: Ftrac_0765.
3. D-Glucose 1-phosphate <=> UDP-glucose. Reaction R00289. No gene is listed for this step.

Further reactions:
  1,6-Anhydro-N-acetyl-beta-muramate => N-Acetylmuramic acid 6-phosphate. ATP + 1,6-Anhydro-N-acetyl-beta-muramate + H2O <=> ADP + N-Acetylmuramic acid 6-phosphate (R12755, EC 2.7.1.170). Catalysed by anhydro-N-acetylmuramic acid kinase: Ftrac_2012.
  UDP-glucose <=> UDP-alpha-D-galactose (R00291, EC 5.1.3.2). Catalysed by UDP-glucose 4-epimerase: Ftrac_3790, Ftrac_1009, Ftrac_1463.
  UDP-N-acetyl-alpha-D-glucosamine <=> UDP-N-acetyl-D-galactosamine (R00418, EC 5.1.3.7). Catalysed by UDP-N-acetylglucosamine/UDP-N-acetyl-alpha-D-glucosaminouronate 4-epimerase: Ftrac_1658.
  Chitobiose => N-Acetyl-D-glucosamine. Chitobiose + H2O <=> 2 N-Acetyl-D-glucosamine (R00022, EC 3.2.1.52). Catalysed by beta-N-acetylhexosaminidase: Ftrac_3312.
  N-Acetylmuramic acid 6-phosphate <=> N-Acetyl-D-glucosamine 6-phosphate. (R)-Lactate + N-Acetyl-D-glucosamine 6-phosphate <=> N-Acetylmuramic acid 6-phosphate + H2O (R08555, EC 4.2.1.126). Catalysed by N-acetylmuramic acid 6-phosphate etherase: Ftrac_2039.
  alpha-D-Glucose 6-phosphate <=> beta-D-Fructose 6-phosphate (R02740, EC 5.3.1.9). Catalysed by glucose-6-phosphate isomerase: Ftrac_1078; glucose/mannose-6-phosphate isomerase: Ftrac_0794.
  alpha-D-Glucose 6-phosphate <=> D-Fructose 6-phosphate (R13199, EC 5.3.1.9). Catalysed by glucose-6-phosphate isomerase: Ftrac_1078; glucose/mannose-6-phosphate isomerase: Ftrac_0794.
  D-Fructose => D-Fructose 6-phosphate. ATP + D-Fructose <=> ADP + D-Fructose 6-phosphate (R00760, EC 2.7.1.4). Catalysed by fructokinase: Ftrac_0487.

Other genes on the map:
  Ftrac_2667: nucleotide sugar dehydrogenase [K02474; EC 1.1.1.136, 1.1.1.-]

Compounds on the reference map, across all species:
UDP-glucose; D-Glucose; UDP-N-acetyl-alpha-D-glucosamine; UDP-alpha-D-galactose; D-Fructose 6-phosphate; D-Fructose; GDP-mannose; D-Glucose 1-phosphate; CMP-N-acetylneuraminate; N-Acetyl-D-glucosamine; D-Mannose; UDP-glucuronate; D-Xylose; UDP-D-xylose; D-Glucuronate; UDP-N-acetyl-D-galactosamine; D-Arabinose; L-Arabinose; alpha-D-Glucose; N-Acetylneuraminate; D-Mannose 6-phosphate; GDP-L-fucose; D-Glucosamine; D-Galacturonate; D-Glucosamine 6-phosphate; N-Acetyl-D-glucosamine 6-phosphate; GDP-glucose; alpha-D-Galactose 1-phosphate; Chitin; ADP-glucose; CDP-glucose; UDP-D-galacturonate; D-Mannose 1-phosphate; N-Acetyl-D-mannosamine; alpha-D-Glucose 6-phosphate; Pectin; Chitosan; UDP-L-arabinose; GDP-D-mannuronate; alpha-D-Galactose; Ferricytochrome b5; Ferrocytochrome b5; L-Fucose; UDP-N-acetylmuramate; N-Acetyl-D-galactosamine; UDP-N-acetyl-D-mannosamine; CDP-4-dehydro-6-deoxy-D-glucose; GDP-4-dehydro-6-deoxy-D-mannose; UDP-apiose; Chitobiose; CDP-abequose; UDP-L-rhamnose; GDP-L-galactose; 1,4-beta-D-Xylan; Arabinan; N-Acetylmuramate; GDP-6-deoxy-D-talose; L-Fucose 1-phosphate; GDP-6-deoxy-D-mannose; N-Glycoloyl-neuraminate; CDP-3,6-dideoxy-D-glucose; CDP-3,6-dideoxy-D-mannose; CMP-N-glycoloylneuraminate; UDP-alpha-D-galactofuranose; beta-L-Arabinose 1-phosphate; 1-Phospho-alpha-D-galacturonate; UDP-4-dehydro-6-deoxy-D-glucose; N-Acetyl-D-mannosamine 6-phosphate; CDP-4-dehydro-3,6-dideoxy-D-glucose; N-Acetyl-alpha-D-glucosamine 1-phosphate; UDP-N-acetyl-2-amino-2-deoxy-D-glucuronate; UDP-2-acetamido-4-dehydro-2,6-dideoxyglucose; UDP-2-acetamido-4-amino-2,4,6-trideoxy-alpha-D-glucose; UDP-N-acetyl-3-(1-carboxyvinyl)-D-glucosamine; D-Glucuronate 1-phosphate; D-Glucosaminide; alpha-D-Glucosamine 1-phosphate; UDP-N-acetyl-D-mannosaminouronate; N-Acetylneuraminate 9-phosphate; D-Galactosamine 6-phosphate; UDP-6-sulfoquinovose; UDP-N-acetyl-D-galactosaminuronic acid; GDP-L-gulose; UDP-L-Ara4N; UDP-L-Ara4FN; UDP-L-Ara4O; Undecaprenyl phosphate alpha-L-Ara4FN; Undecaprenyl phosphate alpha-L-Ara4N; alpha-D-Arabinopyranose 1-phosphate; N-Acetylmuramic acid 6-phosphate; GDP-D-arabinopyranose; CDP-4-dehydro-3,6-dideoxy-D-glucose epimer; CDP-ascarylose; UDP-4-keto-rhamnose; N-Acetyl-alpha-D-galactosamine 1-phosphate; UDP-L-arabinofuranose; UDP-2,3-diacetamido-2,3-dideoxy-alpha-D-glucuronate; UDP-2,3-diacetamido-2,3-dideoxy-alpha-D-mannuronate; 1,6-Anhydro-N-acetyl-beta-muramate; UDP-2-acetamido-2,6-dideoxy-beta-L-arabino-hexos-4-ulose; UDP-4-amino-4,6-dideoxy-N-acetyl-beta-L-altrosamine; UDP-2,4-bis(acetamido)-2,4,6-trideoxy-beta-L-altropyranose; 2,4-Bis(acetamido)-2,4,6-trideoxy-beta-L-altropyranose; Pseudaminic acid; CMP-pseudaminic acid; UDP-N,N'-diacetylbacillosamine; UDP-2-acetamido-3-amino-2,3-dideoxy-alpha-D-glucuronate; UDP-2-acetamido-2-deoxy-alpha-D-ribo-hex-3-uluronate; N,N'-Diacetyllegionaminate; CMP-N,N'-diacetyllegionaminate; 2,4-Diacetamido-2,4,6-trideoxy-D-mannopyranose; GDP-4-amino-4,6-dideoxy-alpha-D-mannose; GDP-4-acetamido-4,6-dideoxy-alpha-D-mannose; 3-Deoxy-D-glycero-D-galacto-non-2-ulopyranosonate; N-Acetylmuramic acid alpha-1-phosphate; 3-Deoxy-D-glycero-D-galacto-non-2-ulopyranosonate 9-phosphate; CMP-3-deoxy-D-glycero-D-galacto-non-2-ulopyranosonate; alpha-D-Galactosamine 1-phosphate

This pathway is Amino sugar and nucleotide sugar metabolism - Marivirga tractuosa.
KEGG pathway mtt00520
Class: Metabolism > Carbohydrate metabolism

Modules complete in this genome:
  UDP-GlcA/GalA biosynthesis, UDP-Glc => UDP-GlcA => UDP-GalA (M00999)
  GDP-Man biosynthesis, Fru-6P => GDP-Man (M01000)

Related pathways:
  Glycolysis / Gluconeogenesis; Pentose and glucuronate interconversions; Fructose and mannose metabolism; Galactose metabolism; Ascorbate and aldarate metabolism; Starch and sucrose metabolism; Polyketide sugar unit biosynthesis; Acarbose and validamycin biosynthesis; Lipopolysaccharide biosynthesis; Peptidoglycan biosynthesis
